AGORA2 Streptococcus thermophilus ND03: Purine synthesis
Organism: Streptococcus thermophilus ND03
11 reactions and 11 genes.

1. adenylsuccinate lyase (ADSL1r), EC 4.3.2.2
   N6-(1,2-Dicarboxyethyl)-AMP <-> AMP + Fumarate  (cytosol)
   Genes: (STND_RS00315 or purB [WP_002948159.1]) or (purB [WP_002948159.1] or STND_RS00315)
   Rhea 16856; KEGG R01083; MetaNetX MNXR95493

2. adenylosuccinate lyase (ADSL2r), EC 4.3.2.2
   (S)-2-[5-Amino-1-(5-phospho-D-ribosyl)imidazole-4-carboxamido]succinate <-> 5-Amino-1-(5-Phospho-D-ribosyl)imidazole-4-carboxamide + Fumarate  (cytosol)
   Genes: (purB [WP_002948159.1] or STND_RS00315) or (purB [WP_002948159.1] or STND_RS00315)
   MetaNetX MNXR95494

3. Phosphoribosylaminoimidazolecarboxamide Formyltransferase (AICART), EC 2.1.2.3
   10-Formyltetrahydrofolate + 5-Amino-1-(5-Phospho-D-ribosyl)imidazole-4-carboxamide <-> 5-Formamido-1-(5-phospho-D-ribosyl)imidazole-4-carboxamide + 5,6,7,8-Tetrahydrofolate  (cytosol)
   Genes: 767463.3.38_12.peg
   Rhea 22195; KEGG R04560; MetaNetX MNXR95639

4. IMP Cyclohydrolase (IMPC), EC 2.1.2.3, 3.5.4.10
   Water + IMP <-> 5-Formamido-1-(5-phospho-D-ribosyl)imidazole-4-carboxamide  (cytosol)
   Genes: 767463.3.38_12.peg
   Rhea 18448; KEGG R01127; MetaNetX MNXR100783

5. Glutamine Phosphoribosyldiphosphate Amidotransferase (GLUPRT), EC 2.4.2.14
   L-glutamine + Water + 5-Phospho-alpha-D-ribose 1-diphosphate -> L-glutamate + Diphosphate + 5-Phospho-beta-D-ribosylamine  (cytosol)
   Genes: 767463.3.35.peg
   Rhea 14908; KEGG R01072; MetaNetX MNXR100287

6. phosphoribosylglycinamide synthetase (PRAGS), EC 6.3.4.13
   ATP + Glycine + 5-Phospho-beta-D-ribosylamine -> ADP + N1-(5-Phospho-D-ribosyl)glycinamide + proton + hydrogenphosphate  (cytosol)
   Genes: 767463.3.43.peg
   MetaNetX MNXR69784

7. phosphoribosylglycinamide formyltransferase, irreversible (GARFTi), EC 2.1.2.2
   10-Formyltetrahydrofolate + N1-(5-Phospho-D-ribosyl)glycinamide -> N2-Formyl-N1-(5-phospho-D-ribosyl)glycinamide + proton + 5,6,7,8-Tetrahydrofolate  (cytosol)
   Genes: 767463.3.37_3.peg
   MetaNetX MNXR2551

8. Phosphoribosylformylglycinamidine Synthase (PRFGS), EC 6.3.5.3
   ATP + N2-Formyl-N1-(5-phospho-D-ribosyl)glycinamide + L-glutamine + Water -> ADP + 2-(Formamido)-N1-(5-phospho-D-ribosyl)acetamidine + L-glutamate + proton + hydrogenphosphate  (cytosol)
   Genes: 767463.3.34_5_6.peg or 767463.3.34_5_6.peg
   MetaNetX MNXR103165

9. phosphoribosylaminoimidazole synthase (PRAIS), EC 6.3.3.1
   ATP + 2-(Formamido)-N1-(5-phospho-D-ribosyl)acetamidine -> ADP + 5-amino-1-(5-phospho-D-ribosyl)imidazole + 2 proton + hydrogenphosphate  (cytosol)
   Genes: 767463.3.36_8.peg
   MetaNetX MNXR103157

10. Phosphoribosylaminoimidazole carboxylase (AIRC4), EC 4.1.1.21
   5-amino-1-(5-phospho-D-ribosyl)imidazole + ATP + Bicarbonate -> 5-amino-1-(5-phospho-D-ribosyl)imidazole-4-carboxylate + ADP + proton + hydrogenphosphate  (cytosol)
   Genes: 767463.3.44_22.peg or 767463.3.45_15.peg
   MetaNetX MNXR79878

11. phosphoribosylaminoimidazolesuccinocarboxamide synthase (PRASCSi), EC 6.3.2.6
   5-amino-1-(5-phospho-D-ribosyl)imidazole-4-carboxylate + L-aspartate + ATP -> (S)-2-[5-Amino-1-(5-phospho-D-ribosyl)imidazole-4-carboxamido]succinate + ADP + proton + hydrogenphosphate  (cytosol)
   Genes: 767463.3.33_10.peg
   MetaNetX MNXR103158